Lipid A biosynthesis in Thiothrix subterranea Ku-5

Genome GCF_016772315.1 (Gammaproteobacteria); 9 of 9 orthologous groups present.

- LpxA, Acyl-[acyl carrier protein]--UDP-N-acetylglucosamine O-acyltransferase (COG1043; EC 2.3.1.129): HMY34_RS16065 (WP_202719224.1, 256 aa)
  a (3R)-hydroxyacyl-[ACP] + UDP-N-acetyl-alpha-D-glucosamine = a UDP-3-O-[(3R)-3-hydroxyacyl]-N-acetyl-alpha-D-glucosamine + holo-[ACP]
- LpxC, UDP-3-O-acyl-N-acetylglucosamine deacetylase (COG0774; EC 3.5.1.108): HMY34_RS05090 (WP_202718216.1, 305 aa)
  a UDP-3-O-[(3R)-3-hydroxyacyl]-N-acetyl-alpha-D-glucosamine + H2O = a UDP-3-O-[(3R)-3-hydroxyacyl]-alpha-D-glucosamine + acetate
- LpxD, UDP-3-O-[3-hydroxymyristoyl] glucosamine N-acyltransferase (COG1044; EC 2.3.1.191): HMY34_RS14750 (WP_202716210.1, 197 aa), HMY34_RS14785 (WP_202716217.1, 196 aa), HMY34_RS16055 (WP_202716449.1, 329 aa)
  a UDP-3-O-[(3R)-3-hydroxyacyl]-alpha-D-glucosamine + a (3R)-hydroxyacyl-[ACP] = a UDP-2-N,3-O-bis[(3R)-3-hydroxyacyl]-alpha-D-glucosamine + holo-[ACP] + H(+)
- LpxB, Lipid A disaccharide synthetase (COG0763; EC 2.4.1.182): HMY34_RS16070 (WP_202716451.1, 384 aa)
  a lipid X + a UDP-2-N,3-O-bis[(3R)-3-hydroxyacyl]-alpha-D-glucosamine = a lipid A disaccharide + UDP + H(+)
- LpxK, Tetraacyldisaccharide-1-P 4'-kinase (Lipid A 4'-kinase) (COG1663; EC 2.7.1.130): HMY34_RS15490 (WP_228287883.1, 309 aa)
  a lipid A disaccharide + ATP = a lipid IVA + ADP + H(+)
- KdsA, 3-deoxy-D-manno-octulosonic acid (KDO) 8-phosphate synthase (COG2877; EC 2.5.1.55): HMY34_RS01770 (WP_202717456.1, 277 aa)
  D-arabinose 5-phosphate + phosphoenolpyruvate + H2O = 3-deoxy-alpha-D-manno-2-octulosonate-8-phosphate + phosphate
- KdsB, CMP-2-keto-3-deoxyoctulosonic acid synthetase (COG1212; EC 2.7.7.38): HMY34_RS15500 (WP_202716347.1, 246 aa)
  3-deoxy-alpha-D-manno-oct-2-ulosonate + CTP = CMP-3-deoxy-beta-D-manno-octulosonate + diphosphate
- KdtA, 3-deoxy-D-manno-octulosonic-acid transferase (COG1519; EC 2.4.99.12;EC 2.4.99.13): HMY34_RS04605 (WP_228287978.1, 432 aa)
  a lipid IVA + CMP-3-deoxy-beta-D-manno-octulosonate = an alpha-Kdo-(2->6)-lipid IVA + CMP + H(+); an alpha-Kdo-(2->6)-lipid IVA + CMP-3-deoxy-beta-D-manno-octulosonate = an alpha-Kdo-(2->4)-alpha-Kdo-(2->6)-lipid IVA + CMP + H(+)
- LpxP, Palmitoleoyl-ACP: Kdo2-lipid-IV acyltransferase (COG1560; EC 2.3.1.242): HMY34_RS04615 (WP_202718128.1, 301 aa), HMY34_RS05405 (WP_202718268.1, 303 aa), HMY34_RS12330 (WP_202715785.1, 309 aa)
  (9Z)-hexadecenoyl-[ACP] + alpha-Kdo-(2->4)-alpha-Kdo-(2->6)-lipid IVA (E. coli) = (9Z)-hexadecenoyl-(Kdo)2-lipid IVA (E. coli) + holo-[ACP]
